CDP-diacylglycerol biosynthesis in Oceanimonas doudoroffii

Class: Phospholipid metabolism. Proteins placed by automatic annotation (unreviewed entries).

Sub-pathway: CDP-diacylglycerol from sn-glycerol 3-phosphate
Step 2 of 3: 1-acylglycerol-3-phosphate O-acyltransferase (EC 2.3.1.51). Genes: B6S08_13855 (A0A233RCM2)
  a 1-acyl-sn-glycero-3-phosphate + an acyl-CoA = a 1,2-diacyl-sn-glycero-3-phosphate + CoA [RHEA:19709]
Step 3 of 3: phosphatidate cytidylyltransferase (EC 2.7.7.41). Genes: B6S08_10430 (A0A233REN6)
  a 1,2-diacyl-sn-glycero-3-phosphate + CTP + H(+) = a CDP-1,2-diacyl-sn-glycerol + diphosphate [RHEA:16229]
